A KEGG organism pathway
Organism: Panthera tigris altaica (Amur tiger) (Eukaryotes > Animals > Mammals > Carnivora)
The steps and any description are KEGG's general ones. This genome's genes are matched to them by orthology.

[Interactions and regulation (reference wiring, genes placed by orthology)]
HPSE/HPSE2 changes state to SDC1.
SDC1 indirectly activates MAPK3/MAPK1 by phosphorylation.
MAPK3/MAPK1 indirectly induces expression of MMP9, PLAU and PLAUR.
MMP9 inhibits SDC1.
ERBB2 activates GRB2.
ERBB2 binds CD44.
CD44 activates VAV3/VAV2/VAV1.
CD44 binds Hyaluronic acid.
VAV3/VAV2/VAV1 activates RAC1.
GRB2 indirectly activates HRAS group (HRAS, KRAS, NRAS, RRAS, RRAS2, MRAS).
HRAS group activates BRAF/RAF1/ARAF.
BRAF/RAF1/ARAF activates MAP2K1/MAP2K2 by phosphorylation.
MAP2K1/MAP2K2 activates MAPK3/MAPK1 by phosphorylation.
SRC activates HCLS1/CTTN by phosphorylation.
COL1A1/COL1A2 activates ITGA2/ITGB1.
VTN activates ITGAV/ITGB3.
VTN binds Heparan sulfate.
Heparan sulfate binds ITGA2/ITGB1.
SDC1 activates ITGAV/ITGB3.
CD44 binds CDC42 and IQGAP1.
IQGAP1 activates MAPK3/MAPK1.
MAPK3/MAPK1 phosphorylates ELK1 and ESR1.
ESR1 induces expression of CCND1.
ELK1 induces expression of CCND1.
CDC42 activates PAK1.
PAK1 binds FLNA and TIAM1.
TIAM1 activates RAC1.
RAC1 acts indirectly on PAK1.
The complex of CDC42 + IQGAP1 binds ACTB/ACTG1.
FN1 binds Heparan sulfate.
FN1 activates ITGAV/ITGB5.
Binding domain for HGF in heparin/heparan sulfate binds HGF.
HGF activates MET.
MET activates GAB1 and GRB2.
BRAF/RAF1/ARAF indirectly activates MAPK3/MAPK1 by phosphorylation.
GAB1 activates PIK3CD group (PIK3CD, PIK3CA, PIK3CB, PIK3R3, PIK3R1, PIK3R2).
PIK3CD group indirectly activates AKT3/AKT2 by phosphorylation.
CD44 activates TIAM1, ARHGEF1 and ARHGEF12.
ARHGEF12 activates RHOA.
RHOA activates PLCE1.
PLCE1 acts indirectly on ITPR1/ITPR2/ITPR3.
ITPR1/ITPR2/ITPR3 indirectly activates CAMK2D group (CAMK2D, CAMK2G, CAMK2B, CAMK2A).
CAMK2D group phosphorylates FLNA.
ARHGEF1 binds RHOA.
RHOA binds ROCK1/ROCK2.
ROCK1/ROCK2 acts indirectly on ANK1/ANK2/ANK3.
ROCK1/ROCK2 activates GAB1, SLC9A1 and PPP1CC group (PPP1CC, PPP1CB, PPP1CA, PPP1R12A, PPP1R12B, PPP1R12C) by phosphorylation.
ANK1/ANK2/ANK3 binds TIAM1.
FN1 activates ITGA5/ITGB1 and SDC2.
SDC2 activates EZR, RDX and MSN.
EZR activates ACTB/ACTG1.
MSN activates ACTB/ACTG1.
RDX activates ACTB/ACTG1.
SDC1 activates WNT1.
WNT1 activates FZD2 group (FZD2, FZD3, FZD4, FZD6, FZD7, FZD1, FZD10, FZD9).
FZD2 group indirectly activates CTNNB1.
CD44 binds ANK1/ANK2/ANK3.
ANK1/ANK2/ANK3 activates ITPR1/ITPR2/ITPR3.
CD44 binds NANOG and TWIST1/TWIST2.
NANOG binds the complex of DDX5 + DROSHA and STAT3.
FN1 binds Binding domain for FGF2 in heparin/heparan sulfate.
FN1 activates SDC4.
Binding domain for FGF2 in heparin/heparan sulfate binds FGF2.
FGF2 activates FGFR1.
FGFR1 activates FRS2 and PLCG1/PLCG2.
PLCG1/PLCG2 indirectly activates PRKCA/PRKCB/PRKCG.
FRS2 indirectly activates the complex of GRB2 + PTPN11/102954137 [PTPN11].
The complex of GRB2 + PTPN11/102954137 [PTPN11] activates SOS1/SOS2.
SOS1/SOS2 activates HRAS group.
HRAS group indirectly activates MAPK3/MAPK1 by phosphorylation.
ITGA5/ITGB1 activates SRC.
SRC activates PTK2.
SDC4 activates PRKCA, PXN and PTK2.
The complex of EGFR + CAV1/CAV2/CAV3 acts indirectly on CD63.
Binding domain for FGF2 in heparin/heparan sulfate binds HBEGF.
FGFR1 indirectly activates MAPK3/MAPK1 by phosphorylation.
HBEGF activates EGFR.
EGFR indirectly activates MAPK3/MAPK1 by phosphorylation.
GPC1 activates HBEGF and FGF2.
DCN binds IGF1, EGFR, the complex of 102962241 [TLR2]/102964242 [TLR2] + TLR4, ERBB2/ERBB3/ERBB4 and MET.
DCN inhibits TGFB1.
IGF1 binds IGF1R.
IGF1R activates PIK3CD group by phosphorylation.
PIK3CD group indirectly activates PDPK1.
AKT3/AKT2 indirectly activates MTOR.
MTOR activates RPS6KB2/RPS6KB1 by phosphorylation.
RPS6KB2/RPS6KB1 activates the complex of EIF4B + RPS6.
PDPK1 indirectly activates RPS6KB2/RPS6KB1.
EGFR indirectly activates CASP3 and MAPK3/MAPK1.
MAPK3/MAPK1 indirectly induces expression of CDKN1A.
ERBB2/ERBB3/ERBB4 indirectly inhibits CTNNB1, MYC and HIF1A.
MYC induces expression of TFAP4.
TFAP4 inhibits CDKN1A.
CTNNB1 induces expression of VEGFA.
HIF1A induces expression of VEGFA.
The complex of 102962241 [TLR2]/102964242 [TLR2] + TLR4 indirectly induces expression of PDCD4, TNF and IL12B.
MET binds CBL.
CBL indirectly inhibits MYC, CTNNB1 and HIF1A.
CBL indirectly induces expression of TIMP3 and THBS1.
THBS1 inhibits MMP2 and MMP9.
MMP2 inhibits VEGFA.
VEGFA inhibits KDR.
MMP9 inhibits VEGFA.
TIMP3 inhibits MMP2 and MMP9.
Heparan sulfate binds WNT1 group (WNT1, WNT2, WNT2B, WNT3A, WNT3, WNT5B, WNT5A, WNT7A, WNT8B, WNT8A, WNT9A, WNT9B, WNT10A, WNT10B, WNT11, WNT16).
WNT1 group activates FZD2 group.
IGF1R indirectly activates MAPK3/MAPK1 by phosphorylation.
GPC3 activates WNT1 group.
IHH binds Heparan sulfate.
IHH activates GPC3.
IHH dissociates from PTCH1.
PTCH1 binds SMO.
LUM activates FASLG.
LUM inhibits MDM2 and TGFB2.
FASLG activates FAS.
TGFB2 indirectly activates SMAD2 by phosphorylation.
MDM2 inhibits TP53.
HSPG2 activates ITGA2/ITGB1 and VEGFA.
HSPG2 changes state to HSPG2.
ITGA2/ITGB1 activates PTPN6 and PRKACA/PRKACB.
PTPN6 inhibits KDR by dephosphorylation.
PRKACA/PRKACB activates PTK2 by phosphorylation.
PTK2 activates MAPK12 group (MAPK12, MAPK11, MAPK13, MAPK14).
MAPK12 group activates HSPB2 by phosphorylation.
VEGFA activates KDR.
Heparan sulfate binds VEGFA.

[Genes]
WNT2 (102954954): Wnt family member 2 [K00182]
WNT2B (102963336): Wnt family member 2B [K00182]
WNT3A (102950040): Wnt family member 3A [K00312]
WNT3 (102962551): Wnt family member 3 [K00312]
WNT5B (102958778): Wnt family member 5B [K00444]
WNT5A (102965201): Wnt family member 5A [K00444]
WNT7A (102972888): Wnt family member 7A [K00572]
WNT8B (102956179): Wnt family member 8B [K00714]
WNT8A (102966525): Wnt family member 8A [K00714]
PIK3CD (102953082): phosphatidylinositol-4,5-bisphosphate 3-kinase catalytic subunit delta [K00922; EC 2.7.1.153]
PIK3CA (102965070): phosphatidylinositol-4,5-bisphosphate 3-kinase catalytic subunit alpha [K00922; EC 2.7.1.153]
PIK3CB (102972487): phosphatidylinositol-4,5-bisphosphate 3-kinase catalytic subunit beta [K00922; EC 2.7.1.153]
WNT9A (102950323): Wnt family member 9A [K01064]
WNT9B (102962257): Wnt family member 9B [K01064]
PLCG1 (102952137): phospholipase C gamma 1 [K01116; EC 3.1.4.11]
PLAU (102957275): plasminogen activator, urokinase [K01348; EC 3.4.21.73]
WNT10A (102956294): Wnt family member 10A [K01357]
WNT10B (102961987): Wnt family member 10B [K01357]
102950393: cathepsin L1 [K01365; EC 3.4.22.15]
102951600: cathepsin L1-like [K01365; EC 3.4.22.15]
102968399: cathepsin L1-like [K01365; EC 3.4.22.15]
102968987: cathepsin L1-like [K01365; EC 3.4.22.15]
102969290: cathepsin L1-like [K01365; EC 3.4.22.15]
102969590: cathepsin L1-like [K01365; EC 3.4.22.15]
102970155: cathepsin L1-like [K01365; EC 3.4.22.15]
102972109: cathepsin L1-like [K01365; EC 3.4.22.15]
107178968: cathepsin L1-like [K01365; EC 3.4.22.15]
WNT11 (102971675): Wnt family member 11 [K01384]
MMP2 (102956398): matrix metallopeptidase 2 [K01398; EC 3.4.24.24]
MMP9 (102959269): matrix metallopeptidase 9 [K01403; EC 3.4.24.35]
WNT16 (102959880): Wnt family member 16 [K01558]
CTNNB1 (102959570): catenin beta 1 [K02105]
CASP3 (102954729): caspase 3 [K02187; EC 3.4.22.56]
FZD2 (102962395): frizzled class receptor 2 [K02235]
FZD3 (102961371): frizzled class receptor 3 [K02329]
FZD4 (102952336): frizzled class receptor 4 [K02354]
FZD6 (102953646): frizzled class receptor 6 [K02376]
FZD7 (102948653): frizzled class receptor 7 [K02432]
FZD1 (102968815): frizzled class receptor 1 [K02432]
PIK3R3 (102949853): phosphoinositide-3-kinase regulatory subunit 3 [K02649]
PIK3R1 (102952993): phosphoinositide-3-kinase regulatory subunit 1 [K02649]
PIK3R2 (102967709): phosphoinositide-3-kinase regulatory subunit 2 [K02649]
PRKCA (102968590): protein kinase C alpha [K02677; EC 2.7.11.13]
HRAS (102952119): HRas proto-oncogene, GTPase [K02833]
FZD10 (102953438): frizzled class receptor 10 [K02842]
FZD9 (102970273): frizzled class receptor 9 [K02842]
RPS6 (102962132): ribosomal protein S6 [K02991]
SOS1 (102949403): SOS Ras/Rac guanine nucleotide exchange factor 1 [K03099]
SOS2 (102950748): SOS Ras/Rho guanine nucleotide exchange factor 2 [K03099]
TNF (102958919): tumor necrosis factor [K03156]
WNT1 (102962277): Wnt family member 1 [K03209]
EIF4B (102950764): eukaryotic translation initiation factor 4B [K03258]
DROSHA (102963172): drosha ribonuclease III [K03685; EC 3.1.26.3]
PLAUR (102967992): plasminogen activator, urokinase receptor [K03985]
PRKACA (102948983): protein kinase cAMP-activated catalytic subunit alpha [K04345; EC 2.7.11.11]
PRKACB (102972158): protein kinase cAMP-activated catalytic subunit beta [K04345; EC 2.7.11.11]
EGFR (102967370): epidermal growth factor receptor [K04361; EC 2.7.10.1]
FGFR1 (102972346): fibroblast growth factor receptor 1 [K04362; EC 2.7.10.1]
GRB2 (102970459): growth factor receptor bound protein 2 [K04364]
BRAF (102951082): B-Raf proto-oncogene, serine/threonine kinase [K04365; EC 2.7.11.1]
RAF1 (102955852): Raf-1 proto-oncogene, serine/threonine kinase [K04366; EC 2.7.11.1]
MAP2K1 (102969757): mitogen-activated protein kinase kinase 1 [K04368; EC 2.7.12.2]
MAP2K2 (102956808): mitogen-activated protein kinase kinase 2 [K04369; EC 2.7.12.2]
MAPK3 (102960964): mitogen-activated protein kinase 3 [K04371; EC 2.7.11.24]
MAPK1 (102964841): mitogen-activated protein kinase 1 [K04371; EC 2.7.11.24]
ELK1 (102966062): ELK1, ETS transcription factor [K04375]
MYC (102954147): v-myc avian myelocytomatosis viral oncogene homolog [K04377]
FASLG (102953222): Fas ligand [K04389]
FAS (102958442): Fas cell surface death receptor [K04390]
RAC1 (102968561): ras-related C3 botulinum toxin substrate 1 (rho family, small GTP binding protein Rac1) [K04392]
CDC42 (102973021): cell division cycle 42 [K04393]
PAK1 (102963927): p21 (RAC1) activated kinase 1 [K04409; EC 2.7.11.1]
FLNA (102969406): filamin A [K04437]
MAPK12 (102960306): mitogen-activated protein kinase 12 [K04441; EC 2.7.11.24]
MAPK11 (102960590): mitogen-activated protein kinase 11 [K04441; EC 2.7.11.24]
MAPK13 (102968191): mitogen-activated protein kinase 13 [K04441; EC 2.7.11.24]
MAPK14 (102968482): mitogen-activated protein kinase 14 [K04441; EC 2.7.11.24]
TP53 (102962571): tumor protein p53 [K04451]
AKT3 (102952603): AKT serine/threonine kinase 3 [K04456; EC 2.7.11.1]
AKT2 (102954757): AKT serine/threonine kinase 2 [K04456; EC 2.7.11.1]
SMAD2 (102971687): SMAD family member 2 [K04500]
CCND1 (102959906): cyclin D1 [K04503]
RHOA (102952555): ras homolog family member A [K04513]
ROCK1 (102963520): Rho associated coiled-coil containing protein kinase 1 [K04514; EC 2.7.11.39]
CAMK2D (102950197): calcium/calmodulin dependent protein kinase II delta [K04515; EC 2.7.11.17]
CAMK2G (102957556): calcium/calmodulin dependent protein kinase II gamma [K04515; EC 2.7.11.17]
CAMK2B (102964851): calcium/calmodulin dependent protein kinase II beta [K04515; EC 2.7.11.17]
CAMK2A (102966494): calcium/calmodulin dependent protein kinase II alpha [K04515; EC 2.7.11.17]
DCN (102952448): decorin [K04660]
RPS6KB2 (102950850): ribosomal protein S6 kinase B2 [K04688; EC 2.7.11.1]
RPS6KB1 (102960736): ribosomal protein S6 kinase B1 [K04688; EC 2.7.11.1]
STAT3 (102957987): signal transducer and activator of transcription 3 [K04692]
CBL (102960753): Cbl proto-oncogene [K04707; EC 2.3.2.27]
ITPR1 (102963245): inositol 1,4,5-trisphosphate receptor type 1 [K04958]
ITPR2 (102971840): inositol 1,4,5-trisphosphate receptor type 2 [K04959]
ITPR3 (102967639): inositol 1,4,5-trisphosphate receptor type 3 [K04960]
ERBB2 (102961961): erb-b2 receptor tyrosine kinase 2 [K05083; EC 2.7.10.1]
ERBB3 (102948909): erb-b2 receptor tyrosine kinase 3 [K05084; EC 2.7.10.1]
ERBB4 (102950188): erb-b2 receptor tyrosine kinase 4 [K05085; EC 2.7.10.1]
IGF1R (102949680): insulin like growth factor 1 receptor [K05087; EC 2.7.10.1]
KDR (102955197): kinase insert domain receptor [K05098; EC 2.7.10.1]
MET (102953616): MET proto-oncogene, receptor tyrosine kinase [K05099; EC 2.7.10.1]
IL12B (102959546): interleukin 12B [K05425]
VEGFA (102954556): vascular endothelial growth factor A [K05448]
IGF1 (102962543): insulin like growth factor 1 [K05459]
HGF (102952318): hepatocyte growth factor [K05460]
ACTB (102971401): actin beta [K05692]
ACTG1 (102971629): actin gamma 1 [K05692]
PTPN6 (102951517): protein tyrosine phosphatase, non-receptor type 6 [K05697; EC 3.1.3.48]
SRC (102968822): SRC proto-oncogene, non-receptor tyrosine kinase [K05704; EC 2.7.10.2]
FN1 (102970250): fibronectin 1 [K05717]
ITGB1 (102967350): integrin subunit beta 1 [K05719]
PTK2 (102953254): protein tyrosine kinase 2 [K05725; EC 2.7.10.2]
VAV3 (102955544): vav guanine nucleotide exchange factor 3 [K05730]
VAV2 (102959251): vav guanine nucleotide exchange factor 2 [K05730]
VAV1 (102967454): vav guanine nucleotide exchange factor 1 [K05730]
TIAM1 (102955456): T-cell lymphoma invasion and metastasis 1 [K05731]
SLC9A1 (102956531): solute carrier family 9 member A1 [K05742]
PXN (102953161): paxillin [K05760]
RDX (102956919): radixin [K05762]
MSN (102965652): moesin [K05763]
PLCG2 (102963653): phospholipase C gamma 2 [K05859; EC 3.1.4.11]
PLCE1 (102949488): phospholipase C epsilon 1 [K05860; EC 3.1.4.11]
HCLS1 (102958065): hematopoietic cell-specific Lyn substrate 1 [K06106]
CTTN (102965154): cortactin [K06106]
PTCH1 (102972008): patched 1 [K06225]
SMO (102967957): smoothened, frizzled class receptor [K06226]
COL1A1 (102967512): collagen type I alpha 1 chain [K06236]
COL1A2 (102971076): collagen type I alpha 2 chain [K06236]
VTN (102951541): vitronectin [K06251]
HSPG2 (102954270): basement membrane-specific heparan sulfate proteoglycan core protein [K06255]
CD44 (102957786): CD44 molecule (Indian blood group) [K06256]
SDC1 (102968662): syndecan 1 [K06257]
PPP1CC (102948702): protein phosphatase 1 catalytic subunit gamma [K06269; EC 3.1.3.16]
PPP1CB (102970154): protein phosphatase 1 catalytic subunit beta [K06269; EC 3.1.3.16]
PPP1CA (107180886): protein phosphatase 1 catalytic subunit alpha [K06269; EC 3.1.3.16]
PPP1R12A (102951696): protein phosphatase 1 regulatory subunit 12A [K06270]
PDPK1 (102960424): 3-phosphoinositide dependent protein kinase 1 [K06276; EC 2.7.11.1]
CAV1 (102953130): caveolin 1 [K06278]
ITGA2 (102958888): integrin subunit alpha 2 [K06481]
ITGA5 (102959936): integrin subunit alpha 5 [K06484]
ITGAV (102972745): integrin subunit alpha V [K06487]
ITGB3 (102963673): integrin subunit beta 3 [K06493]
CD63 (102956548): CD63 antigen [K06497]
ITGB5 (102969248): integrin subunit beta 5 [K06588]
CDKN1A (102964051): cyclin dependent kinase inhibitor 1A [K06625]
MDM2 (102965880): MDM2 proto-oncogene [K06643; EC 2.3.2.27]
MTOR (102967196): mechanistic target of rapamycin [K07203; EC 2.7.11.1]
PTPN11 (102951653): protein tyrosine phosphatase, non-receptor type 11 [K07293; EC 3.1.3.48]
102954137: tyrosine-protein phosphatase non-receptor type 11-like [K07293; EC 3.1.3.48]
ARHGEF12 (102949630): Rho guanine nucleotide exchange factor 12 [K07532]
KRAS (102957350): KRAS proto-oncogene, GTPase [K07827]
NRAS (102952980): neuroblastoma RAS viral oncogene homolog [K07828]
RRAS (102968314): related RAS viral (r-ras) oncogene homolog [K07829]
RRAS2 (102967033): related RAS viral (r-ras) oncogene homolog 2 [K07830]
MRAS (102970438): muscle RAS oncogene homolog [K07831]
HPSE (102965445): heparanase [K07964; EC 3.2.1.166]
HPSE2 (102953291): heparanase 2 (inactive) [K07965; EC 3.2.1.-]
EZR (102949476): ezrin [K08007]
GPC1 (102961873): glypican 1 [K08107]
GPC3 (102969985): glypican 3 [K08109]
LUM (102952168): lumican [K08122]
HIF1A (102951241): hypoxia inducible factor 1 alpha subunit [K08268]
HBEGF (102950862): heparin binding EGF like growth factor [K08523]
ESR1 (102969728): estrogen receptor 1 [K08550]
ARAF (102956086): A-Raf proto-oncogene, serine/threonine kinase [K08845; EC 2.7.11.1]
TWIST1 (102961695): twist family bHLH transcription factor 1 [K09069]
TWIST2 (102963293): twist family bHLH transcription factor 2 [K09069]
TFAP4 (102959143): transcription factor AP-4 [K09108]
ANK2 (102952373): ankyrin-2 [K09255]
ANK3 (102971563): ankyrin 3 [K09259]
HOXD10 (102952585): homeobox D10 [K09295]
HSPB2 (102956993): heat shock protein beta-2 [K09543]
GAB1 (102959239): GRB2 associated binding protein 1 [K09593]
102962241: toll-like receptor 2 [K10159]
102964242: toll-like receptor 2 [K10159]
TLR4 (102959529): toll like receptor 4 [K10160]
NANOG (102965991): Nanog homeobox [K10164]
ANK1 (102965671): ankyrin 1 [K10380]
IHH (102956863): indian hedgehog [K11989]
PPP1R12B (102950482): protein phosphatase 1 regulatory subunit 12B [K12329]
ARHGEF1 (102956204): Rho guanine nucleotide exchange factor 1 [K12330]
FRS2 (102968761): fibroblast growth factor receptor substrate 2 [K12461]
DDX5 (102958949): DEAD-box helicase 5 [K12823; EC 5.6.2.7]
CAV2 (102952837): caveolin 2 [K12958]
CAV3 (102952406): caveolin 3 [K12959]
TGFB1 (102951285): transforming growth factor beta 1 [K13375]
TGFB2 (102951894): transforming growth factor beta 2 [K13376]
SDC2 (102971046): syndecan 2 [K16336]
SDC4 (102955868): syndecan 4 [K16338]
IQGAP1 (102957368): IQ motif containing GTPase activating protein 1 [K16848]
THBS1 (102969748): thrombospondin 1 [K16857]
PDCD4 (102966757): programmed cell death protein 4 [K16865]
TIMP3 (102950252): TIMP metallopeptidase inhibitor 3 [K16866]
ROCK2 (102949986): Rho associated coiled-coil containing protein kinase 2 [K17388; EC 2.7.11.39]
PPP1R12C (102964615): protein phosphatase 1 regulatory subunit 12C [K17457]
FGF2 (102969772): fibroblast growth factor 2 [K18497]
PRKCB (102952814): protein kinase C beta [K19662; EC 2.7.11.13]
PRKCG (102956490): protein kinase C gamma [K19663; EC 2.7.11.13]

Name of this pathway: Proteoglycans in cancer - Panthera tigris altaica (Amur tiger)
KEGG pathway ptg05205
Class: Human Diseases > Cancer: overview
